Organism: Paraburkholderia bannensis. Proteins placed by automatic annotation (unreviewed entries).

Member: pyrroloquinoline-quinone synthase (EC 1.3.3.11). Genes: pqqC (F4827_004241, A0A7W9WUH0)
  6-(2-amino-2-carboxyethyl)-7,8-dioxo-1,2,3,4,7,8-hexahydroquinoline-2,4-dicarboxylate + 3 O2 = pyrroloquinoline quinone + 2 H2O2 + 2 H2O + H(+) [RHEA:10692]
Member: PqqA peptide cyclase (EC 1.21.98.4). Genes: pqqE (F4827_004243, A0A7W9WU85)
  [PQQ precursor protein] + S-adenosyl-L-methionine = E-Y cross-linked-[PQQ precursor protein] + 5'-deoxyadenosine + L-methionine + H(+) [RHEA:56836]
Other members. Genes: pqqA (F4827_004239, A0A7W9U221), pqqB (F4827_004240, A0A7W9WUI5), pqqD (F4827_004242, A0A7W9WV23)

Pathway: pyrroloquinoline quinone biosynthesis (cofactor biosynthesis) in Paraburkholderia bannensis.
